EMBL GEMs Leptospira kmetyi serovar Malaysia str Bejo Iso9: Pyruvate metabolism
Organism: Leptospira kmetyi serovar Malaysia str Bejo Iso9
6 reactions and 5 genes.
The model file names no subsystems; reactions are grouped by the subsystem or pathway that their identifiers have in BiGG, VMH, KEGG or MetaCyc, so a group may be only a fragment of its pathway.

1. Acetate kinase, EC 2.7.2.15
   Acetate + ATP <-> Acetyl phosphate + ADP  (cytosol)
   Genes: WP_010573193.1

2. Acetyl-CoA synthetase, EC 6.2.1.1
   Acetate + ATP + Coenzyme A -> Acetyl-CoA + AMP + Diphosphate  (cytosol)
   Genes: WP_010573218.1 or WP_010574158.1

3. Aldose reductase (acetol)
   Acetol + H+ + Nicotinamide adenine dinucleotide phosphate - reduced -> (S)-Propane-1,2-diol + Nicotinamide adenine dinucleotide phosphate  (cytosol)

4. Lactate racemase, EC 5.1.2.1
   L-Lactate <-> D-Lactate  (cytosol)

5. Alcohol dehydrogenase  reverse rxn  acetaldehyde   ethanol, EC 1.1.1.71
   Acetaldehyde + H+ + Nicotinamide adenine dinucleotide - reduced -> Ethanol + Nicotinamide adenine dinucleotide  (cytosol)
   Genes: WP_010573572.1

6. Alcohol dehydrogenase (ethanol), EC 1.1.1.71
   Ethanol + Nicotinamide adenine dinucleotide <-> Acetaldehyde + H+ + Nicotinamide adenine dinucleotide - reduced  (cytosol)
   Genes: WP_010573572.1 or WP_040912785.1